ubiquinol-9 biosynthesis (prokaryotic) in Roseitalea porphyridii
Subsystem of Roseitalea-porphyridii (paromita98/RECONSTRUCTION-OF-GENOME-SCALE-METABOLIC-MODEL), a genome-scale metabolic model of Roseitalea porphyridii. It holds 12 reactions and 2 genes.

1. rxn03391 (rxn03391_c0), EC 2.1.1.201
   S-Adenosyl-L-methionine + 2-Hexaprenyl-6-methoxy-1,4-benzoquinone -> H+ + S-Adenosyl-homocysteine + 2-Hexaprenyl-3-methyl-6-methoxy-1,4-benzoquinone  (cytosol)
   Genes: NZ_CP036532_1_336399_335626

2. S-adenosyl-L-methionine:3-(all-trans-octaprenyl)benzene-1,2-diol 2-O-methyltransferase (rxn03395_c0), EC 2.1.1.222
   S-Adenosyl-L-methionine + 2-Octaprenyl-6-hydroxyphenol <-> H+ + S-Adenosyl-homocysteine + 2-Octaprenyl-6-methoxyphenol  (cytosol)
   Genes: NZ_CP036532_1_3218534_3217803

3. S-adenosyl-L-methionine:2-nonaprenyl-3-methyl-5-hydroxy-6-methoxy-1,4-benzoquinone 3-O-methyltransferase (rxn05003_c0), EC 2.1.1.64
   S-Adenosyl-L-methionine + 3-Demethylubiquinone-9 <-> S-Adenosyl-homocysteine + Ubiquinone-9  (cytosol)
   Genes: NZ_CP036532_1_3218534_3217803

4. 5-demethylubiquinone-8 methyltransferase (rxn08353_c0), EC 2.1.1.64
   S-Adenosyl-L-methionine + 2-Octaprenyl-3-methyl-5-hydroxy-6-methoxy-1,4-benzoquinol <-> H+ + S-Adenosyl-homocysteine + Ubiquinol-8  (cytosol)
   Genes: NZ_CP036532_1_3218534_3217803

5. 3-demethylubiquinone-9 3-o-methyltransferase (rxn11946_c0), EC 2.1.1.64
   S-Adenosyl-L-methionine + 2-Octaprenyl-3-methyl-5-hydroxy-6-methoxy-1,4-benzoquinone <-> H+ + S-Adenosyl-homocysteine + Ubiquinone-8  (cytosol)
   Genes: NZ_CP036532_1_3218534_3217803

6. S-adenosyl-L-methionine:3-polyprenylcatechol 1-O-methyltransferase (rxn14029_c0), EC 2.1.1.222
   S-Adenosyl-L-methionine + 3-Polyprenylcatechol <-> H+ + S-Adenosyl-homocysteine + 2-Polyprenyl-6-methoxyphenol  (cytosol)
   Genes: NZ_CP036532_1_3218534_3217803

7. R08781 (rxn15785_c0), EC 2.1.1.64
   S-Adenosyl-L-methionine + 2-Polyprenyl-3-methyl-5-hydroxy-6-methoxy-1,4-benzoquinone <-> H+ + S-Adenosyl-homocysteine + Q  (cytosol)
   Genes: NZ_CP036532_1_3218534_3217803

8. rxn03397_c0, EC 2.1.1.201
   S-Adenosyl-L-methionine + 2-Octaprenyl-6-methoxy-1,4-benzoquinone -> H+ + S-Adenosyl-homocysteine + 2-Octaprenyl-3-methyl-6-methoxy-1,4-benzoquinone  (cytosol)
   Genes: NZ_CP036532_1_336399_335626

9. rxn03894 (rxn03894_c0), EC 2.5.1.39
   4-Hydroxybenzoate + all-trans-Hexaprenyl diphosphate -> PPi + H+ + 3-Hexaprenyl-4-hydroxybenzoate  (cytosol)

10. solanesyl-diphosphate:4-hydroxybenzoate nonaprenyltransferase (rxn05034_c0), EC 2.5.1.39
   4-Hydroxybenzoate + Solanesyl diphosphate -> PPi + H+ + Nonaprenyl-4-hydroxybenzoate  (cytosol)

11. 2-Octaprenyl-6-methoxy-benzoquinol methylase (rxn09039_c0), EC 2.1.1.201
   S-Adenosyl-L-methionine + 2-Octaprenyl-6-methoxy-1,4-benzoquinol -> H+ + S-Adenosyl-homocysteine + 2-Octaprenyl3-methyl-6-methoxy- 1,4-benzoquinol  (cytosol)
   Genes: NZ_CP036532_1_336399_335626

12. R08774 (rxn15783_c0), EC 2.1.1.201
   S-Adenosyl-L-methionine + 2-Polyprenyl-6-methoxy-1,4-benzoquinone -> H+ + S-Adenosyl-homocysteine + 2-Polyprenyl-3-methyl-6-methoxy-1,4-benzoquinone  (cytosol)
   Genes: NZ_CP036532_1_336399_335626